Valine, leucine and isoleucine degradation - Flagellatimonas centrodinii
KEGG pathway fce00280
Organism: Flagellatimonas centrodinii (Prokaryotes > Bacteria > other Gammaproteobacteria > Flagellatimonas)
Genes are placed on KEGG's reference pathway by orthology. The organism may not use every step.
Class: Metabolism > Amino acid metabolism

## Leucine degradation, leucine => acetoacetate + acetyl-CoA (module M00036, partly present)
1. L-Leucine <=> 4-Methyl-2-oxopentanoate. L-Leucine + 2-Oxoglutarate <=> 4-Methyl-2-oxopentanoate + L-Glutamate (R01090, EC 2.6.1.42). Catalysed by branched-chain amino acid aminotransferase: JN531_004270, JN531_015800.
2. 4-Methyl-2-oxopentanoate + Enzyme N6-(lipoyl)lysine => [Dihydrolipoyllysine-residue (2-methylpropanoyl)transferase] S-(3-methylbutanoyl)dihydrolipoyllysine. Reaction R07601 then R07602. No gene is listed for this step.
3. [Dihydrolipoyllysine-residue (2-methylpropanoyl)transferase] S-(3-methylbutanoyl)dihydrolipoyllysine => 3-Methylbutanoyl-CoA + Enzyme N6-(dihydrolipoyl)lysine. Reaction R04097. No gene is listed for this step.
4. Enzyme N6-(dihydrolipoyl)lysine => Enzyme N6-(lipoyl)lysine. Enzyme N6-(dihydrolipoyl)lysine + NAD+ <=> Enzyme N6-(lipoyl)lysine + NADH + H+ (R07618, EC 1.8.1.4). Catalysed by dihydrolipoyl dehydrogenase: lpdA (JN531_015460).
5. From the product of step 3: 3-Methylbutanoyl-CoA => 3-Methylcrotonyl-CoA. 3-Methylbutanoyl-CoA + FAD <=> 3-Methylcrotonyl-CoA + FADH2 (R04095, EC 1.3.8.4, 1.3.8.7). Catalysed by acyl-CoA dehydrogenase: JN531_011750, JN531_013205, JN531_014690; isovaleryl-CoA dehydrogenase: JN531_007050, JN531_010755.
6. 3-Methylcrotonyl-CoA => 3-Methylglutaconyl-CoA. ATP + 3-Methylcrotonyl-CoA + HCO3- <=> ADP + Orthophosphate + 3-Methylglutaconyl-CoA (R04138, EC 6.4.1.4). Catalysed by 3-methylcrotonyl-CoA carboxylase beta subunit: JN531_004190.
7. 3-Methylglutaconyl-CoA <=> (S)-3-Hydroxy-3-methylglutaryl-CoA. Reaction R02085. No gene is listed for this step.
8. (S)-3-Hydroxy-3-methylglutaryl-CoA => Acetoacetate. (S)-3-Hydroxy-3-methylglutaryl-CoA <=> Acetyl-CoA + Acetoacetate (R01360, EC 4.1.3.4). Catalysed by hydroxymethylglutaryl-CoA lyase: JN531_005610.

## Further reactions
Propanoyl-CoA => (S)-Methylmalonyl-CoA. ATP + Propanoyl-CoA + HCO3- <=> ADP + Orthophosphate + (S)-Methylmalonyl-CoA (R01859, EC 6.4.1.3). Catalysed by acetyl-CoA/propionyl-CoA/long-chain acyl-CoA carboxylase, biotin carboxylase, biotin carboxyl carrier protein: JN531_004200.
L-Leucine <=> 4-Methyl-2-oxopentanoate. L-Leucine + H2O + NAD+ <=> 4-Methyl-2-oxopentanoate + Ammonia + NADH + H+ (R01088, EC 1.4.1.9). Catalysed by leucine dehydrogenase: JN531_009900.
(S)-2-Methylbutanoyl-CoA => 2-Methylbut-2-enoyl-CoA. (S)-2-Methylbutanoyl-CoA + Acceptor <=> 2-Methylbut-2-enoyl-CoA + Reduced acceptor (R03172, EC 1.3.8.7). Catalysed by acyl-CoA dehydrogenase: JN531_011750, JN531_013205, JN531_014690.
2-Methylbut-2-enoyl-CoA => (2S,3S)-3-Hydroxy-2-methylbutanoyl-CoA. (2S,3S)-3-Hydroxy-2-methylbutanoyl-CoA <=> 2-Methylbut-2-enoyl-CoA + H2O (R04204, EC 4.2.1.17). Catalysed by 3-hydroxyacyl-CoA dehydrogenase / enoyl-CoA hydratase / 3-hydroxybutyryl-CoA epimerase: JN531_010865; 3-hydroxyacyl-CoA dehydrogenase / enoyl-CoA hydratase / 3-hydroxybutyryl-CoA epimerase / enoyl-CoA isomerase: fadB (JN531_013340).
(2S,3S)-3-Hydroxy-2-methylbutanoyl-CoA <=> 2-Methylacetoacetyl-CoA. (2S,3S)-3-Hydroxy-2-methylbutanoyl-CoA + NAD+ <=> 2-Methylacetoacetyl-CoA + NADH + H+ (R04203, EC 1.1.1.35). Catalysed by 3-hydroxyacyl-CoA dehydrogenase / enoyl-CoA hydratase / 3-hydroxybutyryl-CoA epimerase: JN531_010865; 3-hydroxyacyl-CoA dehydrogenase / enoyl-CoA hydratase / 3-hydroxybutyryl-CoA epimerase / enoyl-CoA isomerase: fadB.
2-Methylacetoacetyl-CoA => Propanoyl-CoA + Acetyl-CoA. Propanoyl-CoA + Acetyl-CoA <=> CoA + 2-Methylacetoacetyl-CoA (R00927, EC 2.3.1.16). Catalysed by acetyl-CoA acyltransferase: fadA (JN531_013345).
Acetyl-CoA <=> Acetoacetyl-CoA. 2 Acetyl-CoA <=> CoA + Acetoacetyl-CoA (R00238, EC 2.3.1.16, 2.3.1.9). Catalysed by acetyl-CoA C-acetyltransferase: JN531_000820, JN531_005380, JN531_005410, JN531_006675, JN531_009895, JN531_010870, JN531_013200; acetyl-CoA acyltransferase: fadA.
2-Methylpropanoyl-CoA => 2-Methylprop-2-enoyl-CoA. 2-Methylpropanoyl-CoA + Acceptor <=> 2-Methylprop-2-enoyl-CoA + Reduced acceptor (R02661, EC 1.3.8.7). Catalysed by acyl-CoA dehydrogenase: JN531_011750, JN531_013205, JN531_014690.
2-Methylprop-2-enoyl-CoA => (S)-3-Hydroxyisobutyryl-CoA. 2-Methylprop-2-enoyl-CoA + H2O <=> (S)-3-Hydroxyisobutyryl-CoA (R04224, EC 4.2.1.17). Catalysed by 3-hydroxyacyl-CoA dehydrogenase / enoyl-CoA hydratase / 3-hydroxybutyryl-CoA epimerase: JN531_010865; 3-hydroxyacyl-CoA dehydrogenase / enoyl-CoA hydratase / 3-hydroxybutyryl-CoA epimerase / enoyl-CoA isomerase: fadB.
(S)-Methylmalonate semialdehyde => Methylmalonate. (S)-Methylmalonate semialdehyde + NAD+ + H2O <=> Methylmalonate + NADH + H+ (R03869, EC 1.2.1.3). Catalysed by aldehyde dehydrogenase (NAD+): JN531_004910, JN531_006230, JN531_007645, JN531_008650.
3-Methylcrotonyl-CoA <=> 3-Hydroxyisovaleryl-CoA. 3-Hydroxyisovaleryl-CoA <=> 3-Methylcrotonyl-CoA + H2O (R04137, EC 4.2.1.17). Catalysed by 3-hydroxyacyl-CoA dehydrogenase / enoyl-CoA hydratase / 3-hydroxybutyryl-CoA epimerase: JN531_010865; 3-hydroxyacyl-CoA dehydrogenase / enoyl-CoA hydratase / 3-hydroxybutyryl-CoA epimerase / enoyl-CoA isomerase: fadB.
Acetoacetate <=> Acetoacetyl-CoA. Succinyl-CoA + Acetoacetate <=> Succinate + Acetoacetyl-CoA (R00410, EC 2.8.3.5). Catalysed by 3-oxoacid CoA-transferase subunit A: JN531_006635; 3-oxoacid CoA-transferase subunit B: JN531_006640.
Acetoacetate => Acetoacetyl-CoA. ATP + Acetoacetate + CoA <=> AMP + Diphosphate + Acetoacetyl-CoA (R01357, EC 6.2.1.16). Catalysed by acetoacetyl-CoA synthetase: JN531_009140, JN531_015635.
L-Valine <=> 3-Methyl-2-oxobutanoic acid. L-Valine + 2-Oxoglutarate <=> 3-Methyl-2-oxobutanoic acid + L-Glutamate (R01214, EC 2.6.1.42). Catalysed by branched-chain amino acid aminotransferase: JN531_004270, JN531_015800.
L-Valine <=> 3-Methyl-2-oxobutanoic acid. L-Valine + H2O + NAD+ <=> 3-Methyl-2-oxobutanoic acid + Ammonia + NADH + H+ (R01434, EC 1.4.1.9). Catalysed by leucine dehydrogenase: JN531_009900.
L-Isoleucine <=> (S)-3-Methyl-2-oxopentanoic acid. L-Isoleucine + 2-Oxoglutarate <=> (S)-3-Methyl-2-oxopentanoic acid + L-Glutamate (R02199, EC 2.6.1.42). Catalysed by branched-chain amino acid aminotransferase: JN531_004270, JN531_015800.
